A KEGG organism pathway
Organism: Gadus morhua (Atlantic cod) (Eukaryotes > Animals > Fishes > other Teleostei)
The steps and any description are KEGG's general ones. This genome's genes are matched to them by orthology.

Reactions:
* Sulfate <=> Adenylyl sulfate. ATP + Sulfate <=> Diphosphate + Adenylyl sulfate (R00529, EC 2.7.7.4). Catalysed by 3'-phosphoadenosine 5'-phosphosulfate synthase: papss1 (115540347), 115559783.
* Adenylyl sulfate => 3'-Phosphoadenylyl sulfate. ATP + Adenylyl sulfate <=> ADP + 3'-Phosphoadenylyl sulfate (R00509, EC 2.7.1.25). Catalysed by 3'-phosphoadenosine 5'-phosphosulfate synthase: papss1, 115559783.
* 3'-Phosphoadenylyl sulfate => Adenylyl sulfate. 3'-Phosphoadenylyl sulfate + H2O <=> Adenylyl sulfate + Orthophosphate (R00508, EC 3.1.3.7). Catalysed by 3'(2'), 5'-bisphosphate nucleotidase: bpnt1 (115533904); Golgi-resident PAP phosphatase: bpnt2 (115549192).
* Sulfite => Sulfate. Sulfite + Oxygen + H2O <=> Sulfate + Hydrogen peroxide (R00533, EC 1.8.3.1). Catalysed by sulfite oxidase: suox (115556732).
* Hydrogen sulfide => S-Sulfanylglutathione. Hydrogen sulfide + Glutathione + Quinone <=> S-Sulfanylglutathione + Hydroquinone (R11929, EC 1.8.5.8). Catalysed by eukaryotic sulfide quinone oxidoreductase: sqor (115550462).
* S-Sulfanylglutathione => Sulfite. S-Sulfanylglutathione + Oxygen + H2O <=> Glutathione + Sulfite (R08678, EC 1.13.11.18). Catalysed by sulfur dioxygenase: ethe1 (115545431).
* Methanethiol => Hydrogen sulfide. Methanethiol + Oxygen + H2O <=> Hydrogen sulfide + Formaldehyde + Hydrogen peroxide (R01851, EC 1.8.3.4). Catalysed by methanethiol oxidase: selenbp1 (115545589).
* Thiosulfate => Sulfite. Thiosulfate + Cyanide ion <=> Sulfite + Thiocyanate (R01931, EC 2.8.1.1). Catalysed by thiosulfate/3-mercaptopyruvate sulfurtransferase: mpst (115538018).

This pathway is Sulfur metabolism - Gadus morhua (Atlantic cod).
KEGG pathway gmh00920
Class: Metabolism > Energy metabolism

Sulfur is an essential element for life and the metabolism of organic sulfur compounds plays an important role in the global sulfur cycle. Sulfur occurs in various oxidation states ranging from +6 in sulfate to -2 in sulfide (H2S). Sulfate reduction can occur in both an energy consuming assimilatory pathway and an energy producing dissimilatory pathway. The assimilatory pathway, which is found in a wide range of organisms, produces reduced sulfur compounds for the biosynthesis of S-containing amino acids and does not lead to direct excretion of sulfide. In the dissimilatory pathway, which is restricted to obligatory anaerobic bacterial and archaeal lineages, sulfate (or sulfur) is the terminal electron acceptor of the respiratory chain producing large quantities of inorganic sulfide. Both pathways start from the activation of sulfate by reaction with ATP to form adenylyl sulfate (APS). In the assimilatory pathway APS is converted to 3'-phosphoadenylyl sulfate (PAPS) and then reduced to sulfite, and sulfite is further reduced to sulfide by the assimilatory sulfite reductase. In the dissimilatory pathway APS is directly reduced to sulfite, and sulfite is further reduced to sulfide by the dissimilatory sulfite reductase. The capacity for oxidation of sulfur is quite widespread among bacteria and archaea, comprising phototrophs and chemolithoautotrophs. The SOX (sulfur-oxidation) system is a well-known sulfur oxidation pathway and is found in both photosynthetic and non-photosynthetic sulfur-oxidizing bacteria. Green sulfur bacteria and purple sulfur bacteria carry out anoxygenic photosynthesis with reduced sulfur compounds such as sulfide and elemental sulfur, as well as thiosulfate (in some species with the SOX system), as the electron donor for photoautotrophic growth. In some chemolithoautotrophic sulfur oxidizers (such as Thiobacillus denitrificans), it has been suggested that dissimilatory sulfur reduction enzymes operate in the reverse direction, forming a sulfur oxidation pathway from sulfite to APS and then to sulfate.
